Salivary secretion - Cebus imitator (Panamanian white-faced capuchin)
KEGG pathway cimi04970
Organism: Cebus imitator (Panamanian white-faced capuchin) (Eukaryotes > Animals > Mammals > Primates)
The steps and any description are KEGG's general ones. This genome's genes are matched to them by orthology.
Class: Organismal Systems > Digestive system

Saliva has manifold functions in maintaining the integrity of the oral tissues, in protecting teeth from caries, in the tasting and ingestion of food, in speech and in the tolerance of tenures, for example. Salivary secretion occurs in response to stimulation by neurotransmitters released from autonomic nerve endings. There are two secretory pathways: protein exocytosis and fluid secretion. Sympathetic stimulation leads to the activation of adenylate cyclase and accumulation of intracellular cAMP. The elevation of cAMP causes the secretion of proteins such as amylase and mucin. In contrast, parasympathetic stimulation activates phospholipase C and causes the elevation of intracellular Ca2+, which leads to fluid secretion; that is, water and ion transport. Ca2+ also induces amylase secretion, but the amount is smaller than that induced by cAMP.

## Interactions and regulation (reference wiring, genes placed by orthology)
- L-Noradrenaline activates ADRB1/ADRB2/ADRB3 and ADRA1A/ADRA1B/ADRA1D.
- ADRB1/ADRB2/ADRB3 activates GNAS/108285920 [GNAS]/108298696 [GNAS].
- GNAS/108285920 [GNAS]/108298696 [GNAS] activates ADCY1 group (ADCY1, ADCY2, ADCY3, ADCY4, ADCY5, ADCY6, ADCY7, ADCY8, ADCY9).
- ADCY1 group activates 3',5'-Cyclic AMP.
- 3',5'-Cyclic AMP activates PRKACA group (PRKACA, PRKACB, PRKACG, 108284294 [PKA], 108309036 [PKA]).
- PRKACA group acts indirectly on VAMP2.
- ADRA1A/ADRA1B/ADRA1D activates GNAQ.
- GNAQ activates PLCB1 group (PLCB1, PLCB4, PLCB2, PLCB3).
- PLCB1 group activates Diacylglycerol and D-myo-Inositol 1,4,5-trisphosphate.
- Diacylglycerol activates PRKCA/PRKCB/PRKCG.
- D-myo-Inositol 1,4,5-trisphosphate activates ITPR1/ITPR2/ITPR3.
- Acetylcholine activates CHRM3.
- CHRM3 activates GNAQ.
- Calcium cation activates CALM3 group (CALM3, CALM2, CALML5, CALML3, CALML4, CALML6).
- Calcium cation acts indirectly on KCNN4, BEST2 and AQP5.
- CALM3 group activates NOS1.
- NOS1 activates Nitric oxide.
- Nitric oxide activates GUCY1A1 group (GUCY1A1, GUCY1A2, GUCY1B1, 108309499 [GUCY1B]).
- GUCY1A1 group activates 3',5'-Cyclic GMP.
- 3',5'-Cyclic GMP activates PRKG1/PRKG2.
- PRKG1/PRKG2 activates CD38/BST1.
- CD38/BST1 activates Cyclic ADP-ribose.
- Cyclic ADP-ribose activates RYR3.
- AQP5 changes state to AQP5.

## Genes
- 108292224: pancreatic alpha-amylase [K01176; EC 3.2.1.1]
- 108292226: alpha-amylase 2B [K01176; EC 3.2.1.1]
- CD38 (108282737): ADP-ribosyl cyclase/cyclic ADP-ribose hydrolase 1 [K01242; EC 3.2.2.6, 2.4.99.20]
- 108300580: sodium/potassium-transporting ATPase subunit gamma isoform X1 [K01538]
- ATP1A3 (108285730): sodium/potassium-transporting ATPase subunit alpha-3 isoform X1 [K01539; EC 7.2.2.13]
- 108286038: sodium/potassium-transporting ATPase subunit alpha-4 [K01539; EC 7.2.2.13]
- 108286109: sodium/potassium-transporting ATPase subunit alpha-2 [K01539; EC 7.2.2.13]
- ATP1A1 (108301141): sodium/potassium-transporting ATPase subunit alpha-1 [K01539; EC 7.2.2.13]
- ATP1B4 (108294452): protein ATP1B4 isoform X1 [K01540]
- ATP1B3 (108300822): sodium/potassium-transporting ATPase subunit beta-3 [K01540]
- ATP1B2 (108306561): sodium/potassium-transporting ATPase subunit beta-2 isoform X2 [K01540]
- ATP1B1 (108308335): sodium/potassium-transporting ATPase subunit beta-1 [K01540]
- 108315772: sodium/potassium-transporting ATPase subunit beta [K01540]
- CALM3 (108283821): calmodulin-3 [K02183]
- CALM2 (108292098): calmodulin-2 isoform X1 [K02183]
- CALML5 (108292329): calmodulin-like protein 5 [K02183]
- CALML3 (108292331): calmodulin-like protein 3 [K02183]
- CALML4 (108292617): LOW QUALITY PROTEIN: calmodulin-like protein 4 [K02183]
- CALML6 (108314009): calmodulin-like protein 6 [K02183]
- PRKCA (108281637): protein kinase C alpha type [K02677; EC 2.7.11.13]
- CHRM3 (108306963): muscarinic acetylcholine receptor M3 [K04131]
- ADRA1A (108312462): alpha-1A adrenergic receptor isoform X1 [K04135]
- ADRA1B (108285120): adrenergic receptor alpha-1B [K04136]
- ADRA1D (108286787): adrenergic receptor alpha-1D [K04137]
- ADRB1 (108310550): adrenergic receptor beta-1 [K04141]
- ADRB2 (108306425): adrenergic receptor beta-2 [K04142]
- ADRB3 (108309886): adrenergic receptor beta-3 [K04143]
- PRKACA (108281936): cAMP-dependent protein kinase catalytic subunit alpha isoform X1 [K04345; EC 2.7.11.11]
- PRKACB (108283458): cAMP-dependent protein kinase catalytic subunit beta isoform X1 [K04345; EC 2.7.11.11]
- 108284294: LOW QUALITY PROTEIN: cAMP-dependent protein kinase catalytic subunit gamma-like [K04345; EC 2.7.11.11]
- 108309036: LOW QUALITY PROTEIN: cAMP-dependent protein kinase catalytic subunit gamma-like [K04345; EC 2.7.11.11]
- PRKACG (108314512): LOW QUALITY PROTEIN: cAMP-dependent protein kinase catalytic subunit gamma [K04345; EC 2.7.11.11]
- GNAS (108285919): guanine nucleotide-binding protein G(s) subunit alpha isoform X5 [K04632]
- 108285920: neuroendocrine secretory protein 55 [K04632]
- 108298696: LOW QUALITY PROTEIN: guanine nucleotide-binding protein G(s) subunit alpha-like [K04632]
- GNAQ (108314366): guanine nucleotide-binding protein G(q) subunit alpha [K04634]
- KCNN4 (108285288): potassium intermediate/small conductance calcium-activated channel subfamily N member 4 [K04945]
- ITPR1 (108292033): inositol 1,4,5-trisphosphate receptor type 1 isoform X1 [K04958]
- ITPR2 (108288162): inositol 1,4,5-trisphosphate receptor type 2 isoform X1 [K04959]
- ITPR3 (108300031): inositol 1,4,5-trisphosphate receptor type 3 isoform X3 [K04960]
- RYR3 (108311903): ryanodine receptor 3 [K04963]
- TRPV6 (108291130): transient receptor potential cation channel subfamily V member 6 [K04975]
- SLC9A1 (108308813): sodium/hydrogen exchanger 1 [K05742]
- ATP2B2 (108284655): plasma membrane calcium-transporting ATPase 2 isoform X1 [K05850; EC 7.2.2.10]
- ATP2B1 (108292186): plasma membrane calcium-transporting ATPase 1 [K05850; EC 7.2.2.10]
- ATP2B3 (108294725): plasma membrane calcium-transporting ATPase 3 isoform X1 [K05850; EC 7.2.2.10]
- ATP2B4 (108302012): plasma membrane calcium-transporting ATPase 4 isoform X1 [K05850; EC 7.2.2.10]
- PLCB1 (108300913): 1-phosphatidylinositol 4,5-bisphosphate phosphodiesterase beta-1 isoform X1 [K05858; EC 3.1.4.11]
- PLCB4 (108300966): 1-phosphatidylinositol 4,5-bisphosphate phosphodiesterase beta-4 isoform X2 [K05858; EC 3.1.4.11]
- PLCB2 (108306142): 1-phosphatidylinositol 4,5-bisphosphate phosphodiesterase beta-2 isoform X1 [K05858; EC 3.1.4.11]
- PLCB3 (108310295): 1-phosphatidylinositol 4,5-bisphosphate phosphodiesterase beta-3 isoform X1 [K05858; EC 3.1.4.11]
- PRKG1 (108309826): cGMP-dependent protein kinase 1 isoform X1 [K07376; EC 2.7.11.12]
- ADCY1 (108301433): adenylate cyclase type 1 [K08041; EC 4.6.1.1]
- ADCY2 (108281387): adenylate cyclase type 2 [K08042; EC 4.6.1.1]
- ADCY3 (108303190): adenylate cyclase type 3 isoform X1 [K08043; EC 4.6.1.1]
- ADCY4 (108297937): adenylate cyclase type 4 isoform X2 [K08044; EC 4.6.1.1]
- ADCY5 (108288965): adenylate cyclase type 5 isoform X1 [K08045; EC 4.6.1.1]
- ADCY6 (108316024): LOW QUALITY PROTEIN: adenylate cyclase type 6 [K08046; EC 4.6.1.1]
- ADCY7 (108305477): adenylate cyclase type 7 [K08047; EC 4.6.1.1]
- ADCY8 (108283815): adenylate cyclase type 8 isoform X1 [K08048; EC 4.6.1.1]
- ADCY9 (108286553): adenylate cyclase type 9 isoform X1 [K08049; EC 4.6.1.1]
- AQP5 (108316070): aquaporin-5 [K09867]
- SLC12A2 (108284306): solute carrier family 12 member 2 isoform X1 [K10951]
- GUCY1A1 (108302436): guanylate cyclase soluble subunit alpha-1 isoform X1 [K12318; EC 4.6.1.2]
- GUCY1A2 (108316896): guanylate cyclase soluble subunit alpha-2 isoform X1 [K12318; EC 4.6.1.2]
- GUCY1B1 (108302435): guanylate cyclase soluble subunit beta-1 isoform X1 [K12319; EC 4.6.1.2]
- 108309499: guanylate cyclase soluble subunit beta-2 [K12319; EC 4.6.1.2]
- LPO (108312046): lactoperoxidase [K12550; EC 1.11.1.7]
- NOS1 (108305039): nitric oxide synthase, brain isoform X1 [K13240; EC 1.14.13.39]
- VAMP2 (108306540): vesicle-associated membrane protein 2 [K13504]
- SLC4A2 (108297662): anion exchange protein 2 isoform X1 [K13855]
- BEST2 (108282044): bestrophin-2 [K13879]
- CST3 (108313150): cystatin-C [K13899]
- 108313149: cystatin-S-like [K13900]
- CST5 (108313148): cystatin-D [K13901]
- MUC5AC (108288754): mucin-5 [K13908]
- MUC7 (108284758): mucin-7 [K13909]
- 108282164: LOW QUALITY PROTEIN: deleted in malignant brain tumors 1 protein-like [K13912]
- 108284770: histatin [K13913]
- LYZ (108289745): lysozyme C [K13915; EC 3.2.1.17]
- CAMP (108294082): cathelicidin antimicrobial peptide [K13916]
- BST1 (108282733): ADP-ribosyl cyclase/cyclic ADP-ribose hydrolase 2 isoform X1 [K18152; EC 3.2.2.6, 2.4.99.20]
- PRKG2 (108305534): cGMP-dependent protein kinase 2 isoform X1 [K19477; EC 2.7.11.12]
- PRKCB (108308532): protein kinase C beta type isoform X1 [K19662; EC 2.7.11.13]
- PRKCG (108282129): protein kinase C gamma type [K19663; EC 2.7.11.13]
